Organism: Polaribacter vadi. Proteins placed by automatic annotation (unreviewed entries).

Sub-pathway: sn-glycerol 3-phosphate from glycerol
Step 1 of 1: glycerol kinase (EC 2.7.1.30). Genes: glpK (LPB3_15545, A0A1B8TP86)
  glycerol + ATP = sn-glycerol 3-phosphate + ADP + H(+) [RHEA:21644]

Pathway: glycerol degradation via glycerol kinase pathway (polyol metabolism) in Polaribacter vadi.
